Pathway: Sesquiterpenoid and triterpenoid biosynthesis - Alicyclobacillus acidoterrestris
KEGG pathway aaco00909
Organism: Alicyclobacillus acidoterrestris (Prokaryotes > Bacteria > Bacilli > Alicyclobacillus)
Projected from a reference pathway through KEGG orthologs, so not all of it need apply to this organism.
Class: Metabolism > Metabolism of terpenoids and polyketides

Sesquiterpenoids (C15 terpenoids) are a group of terpenoids consisting of three isoprene units. They are derive from farnesyl diphosphate (FPP) and can be cyclized to produce various skeletal structures. Sesquiterpenoid biosynthesis begins with the loss of diphosphate from FPP under the action of sesquiterpene synthesis enzymes, generating an allylic cation that is highly susceptible to intramolecular attacks. Cyclization of the farnesyl cation may take place onto either of the remaining double bonds with the result that 6-, 10-, or 11-membered rings may be formed. Many sesquiterpenoids have been isolated from plants, fungi, marine organisms, and Streptomyces species. This map shows a few examples of acyclic and cyclic sesquiterpenoids.

Reactions:
  Squalene <=> Diploptene (R07322, EC 5.4.99.17). Catalysed by squalene-hopene/tetraprenyl-beta-curcumene cyclase: shc (K1I37_18755).
  Squalene => Diplopterol. Squalene + H2O <=> Diplopterol (R07323, EC 4.2.1.129). Catalysed by squalene-hopene/tetraprenyl-beta-curcumene cyclase: shc.
